Protein modification > phosphorylation > AGC protein kinase superfamily
Saccharum spontaneum, MapMan bin assignment (PLAZA 5.0)

Identifier: 18.4.6
Parent bin: Protein modification > phosphorylation
Child terms with annotated genes: Protein modification > phosphorylation > AGC protein kinase superfamily > protein kinase (MAST) (6); Protein modification > phosphorylation > AGC protein kinase superfamily > protein kinase (PDK) (2); Protein modification > phosphorylation > AGC protein kinase superfamily > protein kinase (AGC-VI/PKA) (6); Protein modification > phosphorylation > AGC protein kinase superfamily > protein kinase (AGC-VII/NDR) (20); Protein modification > phosphorylation > AGC protein kinase superfamily > protein kinase (AGC-VIII) (42)

Protein modification > phosphorylation > AGC protein kinase superfamily > protein kinase (MAST) (6):
Sspon.02G0045490-3D, Sspon.01G0026770-2C, Sspon.01G0026770-3D, Sspon.01G0026770-1A, Sspon.02G0045490-1B, Sspon.02G0045490-2C

Protein modification > phosphorylation > AGC protein kinase superfamily > protein kinase (PDK) (2):
Sspon.03G0005130-1A, Sspon.03G0005130-2C

Protein modification > phosphorylation > AGC protein kinase superfamily > protein kinase (AGC-VI/PKA) (6):
- Sspon.01G0009000-1A
- Sspon.01G0009000-1P
- Sspon.01G0009000-2B
- Sspon.01G0009000-3C
- Sspon.01G0009000-3P
- Sspon.01G0009000-4D

Protein modification > phosphorylation > AGC protein kinase superfamily > protein kinase (AGC-VII/NDR) (20):
Sspon.07G0004540-1A, Sspon.02G0030950-2B, Sspon.01G0041060-3D, Sspon.01G0041060-1B, Sspon.03G0022650-2C, Sspon.02G0030950-4D, Sspon.02G0030950-1A, Sspon.07G0035670-1D, Sspon.07G0022800-1B, Sspon.03G0022650-3D, Sspon.03G0022650-1A, Sspon.03G0022650-1P, Sspon.01G0041060-2C, Sspon.01G0019340-2B, Sspon.01G0019340-1P, Sspon.07G0004540-4D, Sspon.07G0004540-3C, Sspon.02G0030950-3C, Sspon.01G0019340-1A, Sspon.07G0004540-2B

Protein modification > phosphorylation > AGC protein kinase superfamily > protein kinase (AGC-VIII) (42):
Sspon.01G0006660-1A, Sspon.01G0014400-1A, Sspon.01G0014400-1P, Sspon.02G0011740-1A, Sspon.02G0011740-2B, Sspon.02G0011740-3C, Sspon.02G0011740-4D, Sspon.02G0012220-1A, Sspon.02G0012220-2B, Sspon.02G0012220-3C, Sspon.02G0012220-4D, Sspon.02G0027150-1A, Sspon.02G0027150-1T, Sspon.02G0027150-2B, Sspon.02G0027150-4D, Sspon.03G0036430-1B, Sspon.03G0044450-1C, Sspon.03G0044450-2D, Sspon.04G0022810-1B, Sspon.04G0022810-2C, Sspon.04G0022810-3D, Sspon.05G0005970-1A, Sspon.05G0005970-2B, Sspon.05G0005970-3C, Sspon.05G0005970-4D,
Sspon.05G0008010-1A, Sspon.05G0008010-2B, Sspon.05G0008010-3C, Sspon.05G0008010-4D, Sspon.05G0026770-1B, Sspon.05G0026770-1P, Sspon.05G0026770-2C, Sspon.05G0026770-3D, Sspon.05G0029580-1B, Sspon.05G0029580-3D, Sspon.07G0025180-1B, Sspon.07G0025180-1P, Sspon.07G0025180-3D, Sspon.08G0009660-1A, Sspon.08G0009660-2D, Sspon.08G0021280-1B, Sspon.08G0021280-2C
